MapMan bin: RNA processing > RNA modification > RNA 5'-end processing > RNA-dependent RNase P complex > component RPP25/POP6 or RPP20/POP7
Species: Glycine max
Database: MapMan bin assignment (MapMan store resource 533)
Identifier: 16.2.1.2.6
Parent bin: RNA processing > RNA modification > RNA 5'-end processing > RNA-dependent RNase P complex

Genes assigned to this bin (3):
- LOC100792158 (ribonuclease P protein subunit p25-like protein)
- LOC100802967 (ribonuclease P protein subunit p25-like protein)
- LOC100818986 (alba-like protein C9orf23-like)
